Protein processing in endoplasmic reticulum - Oxalobacter vibrioformis
KEGG pathway ovb04141
Organism: Oxalobacter vibrioformis (Prokaryotes > Bacteria > Betaproteobacteria > Oxalobacter)
The steps and any description are KEGG's general ones. This genome's genes are matched to them by orthology.
Only part of this genome's gene assignments is listed here.
Class: Genetic Information Processing > Folding, sorting and degradation

The endoplasmic reticulum (ER) is a subcellular organelle where proteins are folded with the help of lumenal chaperones. Newly synthesized peptides enter the ER via the sec61 pore and are glycosylated. Correctly folded proteins are packaged into transport vesicles that shuttle them to the Golgi complex. Misfolded proteins are retained within the ER lumen in complex with molecular chaperones. Proteins that are terminally misfolded bind to BiP and are directed toward degradation through the proteasome in a process called ER-associated degradation (ERAD). Accumulation of misfolded proteins in the ER causes ER stress and activates a signaling pathway called the unfolded protein response (UPR). In certain severe situations, however, the protective mechanisms activated by the UPR are not sufficient to restore normal ER function and cells die by apoptosis.

Genes
* htpG (NB640_02155): molecular chaperone HtpG [K04079]
* NB640_04130: Hsp20 family protein [K13993]
